GSMUA_Achr1G15350_001 targets (part 3 of 4)
Musa acuminata, PlantRegMap

Method: promoter scan with the factor's binding motif, no further support

Genes with the motif in their promoter, continued:
GSMUA_Achr11G17740_001, GSMUA_AchrUn_randomG15680_001, GSMUA_Achr9G04410_001, GSMUA_Achr8G05890_001, GSMUA_Achr8G20250_001, GSMUA_Achr1G15560_001, GSMUA_Achr6G21600_001, GSMUA_Achr11G06650_001, GSMUA_Achr5G29290_001, GSMUA_Achr4G08160_001, GSMUA_Achr4G03570_001, GSMUA_Achr2G19340_001, GSMUA_Achr2G06280_001, GSMUA_Achr10G00020_001, GSMUA_Achr8G28010_001, GSMUA_Achr2G14860_001, GSMUA_Achr6G18180_001, GSMUA_Achr10G13250_001, GSMUA_Achr11G00760_001, GSMUA_Achr4G22950_001, GSMUA_Achr1G23260_001, GSMUA_Achr4G14470_001, GSMUA_Achr8G06540_001, GSMUA_Achr9G15370_001, GSMUA_Achr8G04820_001,
GSMUA_Achr2G20850_001, GSMUA_AchrUn_randomG25590_001, GSMUA_Achr4G23250_001, GSMUA_Achr11G24730_001, GSMUA_Achr8G09450_001, GSMUA_Achr4G03560_001, GSMUA_Achr6G27910_001, GSMUA_Achr3G27010_001, GSMUA_Achr5G19870_001, GSMUA_Achr1G07440_001, GSMUA_Achr7G18510_001, GSMUA_Achr11G15710_001, GSMUA_Achr3G03080_001, GSMUA_Achr9G30940_001, GSMUA_Achr8G14680_001, GSMUA_Achr10G25860_001, GSMUA_Achr8G07540_001, GSMUA_Achr9G24550_001, GSMUA_Achr9G28820_001, GSMUA_Achr9G22720_001, GSMUA_Achr4G04790_001, GSMUA_Achr4G26080_001, GSMUA_Achr6G22300_001, GSMUA_Achr11G03670_001, GSMUA_Achr1G20580_001,
GSMUA_Achr9G27040_001, GSMUA_AchrUn_randomG27090_001, GSMUA_Achr5G26930_001, GSMUA_Achr11G08640_001, GSMUA_Achr8G20610_001, GSMUA_AchrUn_randomG00670_001, GSMUA_Achr10G28410_001, GSMUA_Achr6G25690_001, GSMUA_Achr3G09470_001, GSMUA_Achr11G24230_001, GSMUA_Achr5G17830_001, GSMUA_Achr2G02280_001, GSMUA_Achr10G00670_001, GSMUA_Achr9G18250_001, GSMUA_Achr10G00890_001, GSMUA_Achr6G31640_001, GSMUA_Achr1G08350_001, GSMUA_AchrUn_randomG28050_001, GSMUA_Achr1G10950_001, GSMUA_Achr6G03950_001, GSMUA_Achr4G00730_001, GSMUA_Achr2G03110_001, GSMUA_Achr1G08660_001, GSMUA_Achr6G05800_001, GSMUA_Achr2G15870_001,
GSMUA_Achr7G24230_001, GSMUA_Achr1G13940_001, GSMUA_Achr3G20390_001, GSMUA_Achr11G00660_001, GSMUA_Achr8G31400_001, GSMUA_Achr4G01370_001, GSMUA_Achr2G17520_001, GSMUA_Achr9G26090_001, GSMUA_Achr8G06400_001, GSMUA_Achr6G24710_001, GSMUA_Achr10G25240_001, GSMUA_Achr1G27070_001, GSMUA_Achr5G15900_001, GSMUA_Achr5G07270_001, GSMUA_Achr8G00370_001, GSMUA_Achr7G17340_001, GSMUA_Achr1G20630_001, GSMUA_Achr8G20050_001, GSMUA_Achr2G05360_001, GSMUA_Achr9G02010_001, GSMUA_Achr4G20300_001, GSMUA_Achr9G05020_001, GSMUA_Achr7G13360_001, GSMUA_Achr3G18140_001, GSMUA_Achr4G02720_001,
GSMUA_Achr6G32330_001, GSMUA_Achr5G09950_001, GSMUA_Achr11G25790_001, GSMUA_Achr4G30450_001, GSMUA_Achr7G03500_001, GSMUA_Achr9G13360_001, GSMUA_Achr7G01100_001, GSMUA_Achr1G25060_001, GSMUA_Achr4G08570_001, GSMUA_Achr2G08120_001, GSMUA_Achr1G03780_001, GSMUA_Achr10G26490_001, GSMUA_Achr6G06060_001, GSMUA_Achr2G04300_001, GSMUA_Achr1G05520_001, GSMUA_Achr7G08040_001, GSMUA_Achr7G11230_001, GSMUA_Achr11G18760_001, GSMUA_Achr10G29820_001, GSMUA_AchrUn_randomG25880_001, GSMUA_Achr6G10010_001, GSMUA_Achr1G09400_001, GSMUA_Achr3G23750_001, GSMUA_Achr2G02550_001, GSMUA_Achr4G15230_001,
GSMUA_Achr3G07850_001, GSMUA_Achr5G22800_001, GSMUA_Achr6G14780_001, GSMUA_Achr10G00990_001, GSMUA_Achr5G14050_001, GSMUA_Achr5G16570_001, GSMUA_Achr6G30230_001, GSMUA_Achr8G17230_001, GSMUA_Achr4G11150_001, GSMUA_Achr8G29070_001, GSMUA_Achr9G16500_001, GSMUA_Achr4G00240_001, GSMUA_Achr11G13470_001, GSMUA_Achr10G03090_001, GSMUA_Achr2G02480_001, GSMUA_Achr3G06060_001, GSMUA_Achr1G20220_001, GSMUA_Achr6G25240_001, GSMUA_Achr9G22900_001, GSMUA_Achr5G01300_001, GSMUA_Achr6G09470_001, GSMUA_Achr11G11690_001, GSMUA_Achr6G18250_001, GSMUA_Achr11G16180_001, GSMUA_Achr2G02450_001,
GSMUA_Achr9G09710_001, GSMUA_Achr5G12050_001, GSMUA_Achr9G27970_001, GSMUA_Achr1G10370_001, GSMUA_Achr6G10280_001, GSMUA_Achr3G07630_001, GSMUA_Achr1G04020_001, GSMUA_Achr6G35780_001, GSMUA_Achr9G04030_001, GSMUA_Achr6G05910_001, GSMUA_Achr8G01750_001, GSMUA_Achr11G13610_001, GSMUA_Achr6G19160_001, GSMUA_Achr9G03780_001, GSMUA_Achr2G05550_001, GSMUA_Achr3G08390_001, GSMUA_Achr5G15260_001, GSMUA_Achr1G16810_001, GSMUA_Achr8G19290_001, GSMUA_Achr2G05010_001, GSMUA_Achr3G01720_001, GSMUA_Achr6G22070_001, GSMUA_Achr8G28620_001, GSMUA_Achr4G00200_001, GSMUA_Achr2G08100_001,
GSMUA_Achr6G01670_001, GSMUA_Achr2G17140_001, GSMUA_AchrUn_randomG16690_001, GSMUA_AchrUn_randomG01520_001, GSMUA_Achr1G02430_001, GSMUA_Achr6G35770_001, GSMUA_Achr8G01230_001, GSMUA_Achr2G07800_001, GSMUA_Achr4G02970_001, GSMUA_Achr2G04030_001, GSMUA_Achr6G14510_001, GSMUA_Achr9G15210_001, GSMUA_Achr5G05210_001, GSMUA_Achr1G14200_001, GSMUA_Achr8G29720_001, GSMUA_Achr4G01500_001, GSMUA_Achr9G25570_001, GSMUA_Achr3G21090_001, GSMUA_Achr8G30540_001, GSMUA_AchrUn_randomG19860_001, GSMUA_Achr4G14270_001, GSMUA_Achr7G10770_001, GSMUA_Achr8G29660_001, GSMUA_Achr5G20380_001, GSMUA_Achr4G05370_001,
GSMUA_Achr3G13090_001, GSMUA_AchrUn_randomG00220_001, GSMUA_Achr1G15970_001, GSMUA_Achr8G24160_001, GSMUA_Achr5G05850_001, GSMUA_Achr9G14350_001, GSMUA_Achr9G24150_001, GSMUA_Achr10G30360_001, GSMUA_Achr3G01110_001, GSMUA_Achr3G05490_001, GSMUA_Achr5G23080_001, GSMUA_Achr2G02340_001, GSMUA_Achr4G00380_001, GSMUA_Achr6G35850_001, GSMUA_Achr4G18810_001, GSMUA_Achr11G21940_001, GSMUA_Achr7G18750_001, GSMUA_Achr4G05080_001, GSMUA_Achr9G28340_001, GSMUA_Achr6G23890_001, GSMUA_AchrUn_randomG10440_001, GSMUA_Achr9G02850_001, GSMUA_Achr4G23940_001, GSMUA_Achr6G01730_001, GSMUA_Achr8G30660_001,
GSMUA_Achr6G03460_001, GSMUA_Achr2G02170_001, GSMUA_Achr9G03180_001, GSMUA_Achr6G31530_001, GSMUA_Achr11G12400_001, GSMUA_Achr1G27290_001, GSMUA_Achr4G21010_001, GSMUA_Achr4G15090_001, GSMUA_Achr7G04502_001, GSMUA_Achr9G26580_001, GSMUA_Achr10G01050_001, GSMUA_Achr10G28950_001, GSMUA_Achr10G22170_001, GSMUA_Achr9G19950_001, GSMUA_Achr8G10000_001, GSMUA_Achr2G00380_001, GSMUA_Achr4G14780_001, GSMUA_Achr10G28910_001, GSMUA_Achr3G29830_001, GSMUA_Achr10G15760_001, GSMUA_Achr6G07730_001, GSMUA_Achr4G28200_001, GSMUA_Achr5G19660_001, GSMUA_Achr5G20220_001, GSMUA_Achr9G08590_001,
GSMUA_Achr6G25770_001, GSMUA_Achr9G30770_001, GSMUA_Achr6G19270_001, GSMUA_Achr6G29750_001, GSMUA_Achr10G16060_001, GSMUA_Achr5G22950_001, GSMUA_Achr8G19820_001, GSMUA_Achr6G10190_001, GSMUA_Achr11G13380_001, GSMUA_Achr9G04320_001, GSMUA_Achr9G07140_001, GSMUA_Achr3G09260_001, GSMUA_Achr1G11970_001, GSMUA_Achr7G09970_001, GSMUA_Achr9G25310_001, GSMUA_Achr6G15770_001, GSMUA_Achr3G27500_001, GSMUA_Achr10G30010_001, GSMUA_Achr9G06730_001, GSMUA_Achr9G16860_001, GSMUA_Achr4G04610_001, GSMUA_Achr1G22220_001, GSMUA_AchrUn_randomG19690_001, GSMUA_Achr4G05870_001, GSMUA_Achr10G30670_001,
GSMUA_Achr9G31020_001, GSMUA_Achr10G12460_001, GSMUA_Achr7G00990_001, GSMUA_Achr8G30580_001, GSMUA_Achr6G05750_001, GSMUA_Achr9G09330_001, GSMUA_Achr1G19890_001, GSMUA_Achr3G07020_001, GSMUA_Achr10G26740_001, GSMUA_Achr5G25890_001, GSMUA_Achr8G30630_001, GSMUA_Achr8G02710_001, GSMUA_Achr1G03890_001, GSMUA_Achr11G12660_001, GSMUA_Achr6G18260_001, GSMUA_Achr7G00390_001, GSMUA_Achr10G20320_001, GSMUA_Achr5G14980_001, GSMUA_Achr8G33700_001, GSMUA_AchrUn_randomG26030_001, GSMUA_Achr1G25520_001, GSMUA_Achr8G04940_001, GSMUA_AchrUn_randomG21280_001, GSMUA_Achr4G32890_001, GSMUA_Achr8G17690_001,
GSMUA_Achr7G06800_001, GSMUA_Achr3G23180_001, GSMUA_Achr7G01050_001, GSMUA_Achr10G20840_001, GSMUA_AchrUn_randomG16730_001, GSMUA_Achr3G27360_001, GSMUA_Achr1G10690_001, GSMUA_AchrUn_randomG14910_001, GSMUA_Achr11G00540_001, GSMUA_AchrUn_randomG20640_001, GSMUA_Achr1G03640_001, GSMUA_Achr5G26840_001, GSMUA_Achr4G12030_001, GSMUA_Achr10G13730_001, GSMUA_Achr6G13300_001, GSMUA_Achr4G12250_001, GSMUA_Achr10G27480_001, GSMUA_Achr3G10710_001, GSMUA_Achr5G15270_001, GSMUA_Achr6G29160_001, GSMUA_Achr5G23230_001, GSMUA_Achr4G09610_001, GSMUA_Achr4G11440_001, GSMUA_Achr4G14010_001, GSMUA_Achr6G19290_001,
GSMUA_Achr5G29310_001, GSMUA_Achr1G07820_001, GSMUA_Achr8G25690_001, GSMUA_Achr9G30580_001, GSMUA_Achr2G05970_001, GSMUA_Achr9G16380_001, GSMUA_Achr1G27450_001, GSMUA_Achr11G07630_001, GSMUA_Achr1G22690_001, GSMUA_Achr4G28530_001, GSMUA_Achr3G01120_001, GSMUA_Achr2G21510_001, GSMUA_Achr9G04442_001, GSMUA_Achr9G29600_001, GSMUA_Achr6G25710_001, GSMUA_Achr4G05930_001, GSMUA_Achr8G27210_001, GSMUA_Achr9G03210_001, GSMUA_Achr4G08940_001, GSMUA_Achr11G05090_001, GSMUA_Achr9G13890_001, GSMUA_Achr3G23850_001, GSMUA_Achr4G22620_001, GSMUA_Achr8G27570_001, GSMUA_Achr8G01290_001,
GSMUA_Achr10G06920_001, GSMUA_Achr10G26700_001, GSMUA_Achr8G15060_001, GSMUA_Achr9G03670_001, GSMUA_Achr6G23650_001, GSMUA_Achr1G11850_001, GSMUA_Achr1G24700_001, GSMUA_Achr6G17520_001, GSMUA_Achr3G15500_001, GSMUA_Achr9G07620_001, GSMUA_Achr6G05560_001, GSMUA_Achr1G08270_001, GSMUA_Achr4G09510_001, GSMUA_Achr10G13580_001, GSMUA_Achr9G05360_001, GSMUA_Achr5G04920_001, GSMUA_Achr1G14430_001, GSMUA_Achr1G08680_001, GSMUA_Achr4G10630_001, GSMUA_Achr8G28230_001, GSMUA_Achr10G06910_001, GSMUA_Achr11G07852_001, GSMUA_Achr8G13470_001, GSMUA_Achr4G04060_001, GSMUA_Achr8G15940_001,
GSMUA_Achr4G27360_001, GSMUA_AchrUn_randomG01050_001, GSMUA_Achr8G24050_001, GSMUA_AchrUn_randomG07470_001, GSMUA_Achr3G03420_001, GSMUA_Achr8G06950_001, GSMUA_Achr8G02400_001, GSMUA_Achr11G08820_001, GSMUA_Achr10G27320_001, GSMUA_Achr7G11090_001, GSMUA_Achr1G00030_001, GSMUA_Achr11G03770_001, GSMUA_Achr2G03270_001, GSMUA_Achr10G24540_001, GSMUA_Achr4G04080_001, GSMUA_Achr3G13230_001, GSMUA_Achr6G31090_001, GSMUA_Achr11G08890_001, GSMUA_Achr3G01930_001, GSMUA_Achr7G08120_001, GSMUA_Achr3G03680_001, GSMUA_Achr1G08210_001, GSMUA_Achr10G08330_001, GSMUA_Achr8G33510_001, GSMUA_Achr1G16820_001,
GSMUA_Achr4G21070_001, GSMUA_Achr9G05670_001, GSMUA_Achr9G17600_001, GSMUA_Achr10G17100_001, GSMUA_Achr10G31350_001, GSMUA_AchrUn_randomG07720_001, GSMUA_Achr9G02000_001, GSMUA_Achr5G03230_001, GSMUA_Achr6G36780_001, GSMUA_Achr8G10900_001, GSMUA_AchrUn_randomG12190_001, GSMUA_Achr9G12940_001, GSMUA_Achr8G10790_001, GSMUA_Achr4G27190_001, GSMUA_Achr5G24590_001, GSMUA_Achr10G04450_001, GSMUA_Achr11G06940_001, GSMUA_Achr1G01750_001, GSMUA_Achr9G02550_001, GSMUA_Achr8G19310_001, GSMUA_AchrUn_randomG12600_001, GSMUA_Achr7G18730_001, GSMUA_Achr3G04560_001, GSMUA_Achr1G09770_001, GSMUA_Achr8G13010_001,
GSMUA_Achr3G05120_001, GSMUA_Achr7G04620_001, GSMUA_Achr1G17920_001, GSMUA_Achr8G28050_001, GSMUA_Achr11G11640_001, GSMUA_Achr4G05720_001, GSMUA_Achr6G32380_001, GSMUA_Achr11G13430_001, GSMUA_Achr3G06250_001, GSMUA_Achr9G00760_001, GSMUA_Achr3G29080_001, GSMUA_Achr3G21150_001, GSMUA_Achr11G12510_001, GSMUA_Achr5G06380_001, GSMUA_Achr9G06300_001, GSMUA_Achr8G19440_001, GSMUA_Achr1G25430_001, GSMUA_Achr7G23700_001, GSMUA_Achr7G16630_001, GSMUA_Achr9G25480_001, GSMUA_Achr2G19160_001, GSMUA_Achr9G25090_001, GSMUA_AchrUn_randomG12260_001, GSMUA_Achr5G28670_001, GSMUA_AchrUn_randomG11740_001,
GSMUA_Achr9G01060_001, GSMUA_Achr1G02610_001, GSMUA_Achr6G09420_001, GSMUA_Achr3G03220_001, GSMUA_Achr11G10670_001, GSMUA_Achr4G29520_001, GSMUA_Achr7G22980_001, GSMUA_Achr10G20150_001, GSMUA_Achr11G04120_001, GSMUA_Achr6G36580_001, GSMUA_Achr4G03430_001, GSMUA_Achr6G15580_001, GSMUA_Achr8G18890_001, GSMUA_Achr9G22220_001, GSMUA_Achr5G06530_001, GSMUA_Achr10G11870_001, GSMUA_Achr9G06200_001, GSMUA_Achr4G23320_001, GSMUA_Achr9G30670_001, GSMUA_Achr11G18230_001, GSMUA_Achr11G03130_001, GSMUA_Achr9G26940_001, GSMUA_AchrUn_randomG29080_001, GSMUA_Achr10G30170_001, GSMUA_Achr10G13720_001,
GSMUA_AchrUn_randomG17920_001, GSMUA_Achr5G21030_001, GSMUA_Achr9G12670_001, GSMUA_Achr5G25570_001, GSMUA_Achr2G07690_001, GSMUA_Achr10G11000_001, GSMUA_Achr9G03710_001, GSMUA_Achr4G16860_001, GSMUA_Achr8G33940_001, GSMUA_Achr2G15520_001, GSMUA_Achr7G22610_001, GSMUA_Achr6G07270_001, GSMUA_Achr6G18770_001, GSMUA_Achr10G00420_001, GSMUA_Achr10G08300_001, GSMUA_Achr4G24940_001, GSMUA_Achr6G04270_001, GSMUA_Achr3G15040_001, GSMUA_Achr10G21800_001, GSMUA_Achr6G17700_001, GSMUA_Achr3G20530_001, GSMUA_Achr8G22710_001, GSMUA_Achr11G11020_001, GSMUA_Achr4G29270_001, GSMUA_Achr7G03670_001,
GSMUA_Achr1G01490_001, GSMUA_Achr10G16250_001, GSMUA_Achr3G12350_001, GSMUA_AchrUn_randomG15610_001, GSMUA_Achr4G02450_001, GSMUA_Achr1G14520_001, GSMUA_Achr11G12860_001, GSMUA_Achr11G03260_001, GSMUA_Achr8G13110_001, GSMUA_Achr3G13010_001, GSMUA_Achr1G22210_001, GSMUA_Achr5G27340_001, GSMUA_Achr2G11410_001, GSMUA_Achr9G01170_001, GSMUA_Achr7G11800_001, GSMUA_Achr7G03940_001, GSMUA_Achr1G03590_001, GSMUA_Achr7G05080_001, GSMUA_Achr11G06550_001, GSMUA_Achr8G04100_001, GSMUA_Achr4G17360_001, GSMUA_Achr4G27810_001, GSMUA_Achr9G06110_001, GSMUA_Achr8G20230_001, GSMUA_Achr10G11550_001,
GSMUA_Achr9G09730_001, GSMUA_Achr7G03770_001, GSMUA_Achr4G27850_001, GSMUA_Achr1G09430_001, GSMUA_Achr2G02570_001, GSMUA_Achr3G07860_001, GSMUA_Achr11G02340_001, GSMUA_Achr10G29920_001, GSMUA_Achr4G24300_001, GSMUA_Achr5G24000_001, GSMUA_AchrUn_randomG26290_001, GSMUA_Achr3G07720_001, GSMUA_Achr9G08990_001, GSMUA_Achr6G19480_001, GSMUA_Achr11G26550_001, GSMUA_Achr9G13290_001, GSMUA_Achr9G22800_001, GSMUA_Achr2G06100_001, GSMUA_Achr11G24080_001, GSMUA_Achr1G06700_001, GSMUA_Achr8G30070_001, GSMUA_Achr1G05120_001, GSMUA_Achr7G19730_001, GSMUA_Achr4G26890_001, GSMUA_Achr5G05520_001,
GSMUA_Achr1G07220_001, GSMUA_Achr10G15930_001, GSMUA_Achr6G34130_001, GSMUA_Achr7G13160_001, GSMUA_Achr11G02170_001, GSMUA_Achr3G07820_001, GSMUA_AchrUn_randomG10900_001, GSMUA_Achr11G20300_001, GSMUA_Achr11G13440_001, GSMUA_Achr11G13030_001, GSMUA_Achr7G21270_001, GSMUA_Achr8G23610_001, GSMUA_Achr10G06900_001, GSMUA_Achr8G11270_001, GSMUA_Achr4G27080_001, GSMUA_Achr5G15780_001, GSMUA_Achr3G01840_001, GSMUA_Achr4G33200_001, GSMUA_Achr10G30330_001, GSMUA_Achr10G25110_001, GSMUA_Achr9G07430_001, GSMUA_Achr3G07050_001, GSMUA_Achr6G15760_001, GSMUA_Achr2G18230_001, GSMUA_Achr7G12640_001,
GSMUA_Achr8G30240_001, GSMUA_Achr3G29340_001, GSMUA_Achr11G19450_001, GSMUA_Achr6G19320_001, GSMUA_Achr3G00880_001, GSMUA_Achr3G04210_001, GSMUA_Achr8G14520_001, GSMUA_Achr8G20080_001, GSMUA_Achr3G07150_001, GSMUA_Achr8G19800_001, GSMUA_AchrUn_randomG01010_001, GSMUA_Achr2G05980_001, GSMUA_Achr5G27180_001, GSMUA_Achr1G20150_001, GSMUA_Achr10G01390_001, GSMUA_Achr6G20440_001, GSMUA_Achr9G12330_001, GSMUA_AchrUn_randomG13560_001, GSMUA_Achr8G05490_001, GSMUA_Achr1G03210_001, GSMUA_Achr11G04750_001, GSMUA_AchrUn_randomG05060_001, GSMUA_Achr3G18670_001, GSMUA_AchrUn_randomG02410_001, GSMUA_Achr9G30030_001,
GSMUA_Achr10G25540_001, GSMUA_Achr4G07750_001, GSMUA_Achr2G06160_001, GSMUA_Achr9G20900_001, GSMUA_Achr8G04672_001, GSMUA_Achr5G06850_001, GSMUA_Achr8G07200_001, GSMUA_Achr3G26640_001, GSMUA_Achr5G01660_001, GSMUA_Achr1G10930_001, GSMUA_Achr3G22040_001, GSMUA_Achr4G22070_001, GSMUA_Achr2G19450_001, GSMUA_Achr11G12800_001, GSMUA_Achr11G13000_001, GSMUA_Achr5G17600_001, GSMUA_Achr8G18360_001, GSMUA_Achr10G19180_001, GSMUA_Achr3G30490_001, GSMUA_Achr9G26393_001, GSMUA_Achr9G14960_001, GSMUA_Achr3G16320_001, GSMUA_Achr4G19080_001, GSMUA_Achr7G07600_001, GSMUA_Achr9G20860_001,
GSMUA_Achr11G03710_001, GSMUA_Achr1G22830_001, GSMUA_Achr6G34840_001, GSMUA_AchrUn_randomG28480_001, GSMUA_Achr11G06640_001, GSMUA_Achr7G04840_001, GSMUA_Achr5G22180_001, GSMUA_Achr9G13980_001, GSMUA_Achr4G02410_001, GSMUA_Achr2G17230_001, GSMUA_Achr11G24250_001, GSMUA_Achr10G25570_001, GSMUA_Achr6G00120_001, GSMUA_Achr5G25892_001, GSMUA_Achr10G20030_001, GSMUA_Achr1G23470_001, GSMUA_Achr4G18420_001, GSMUA_Achr2G02030_001, GSMUA_Achr8G33880_001, GSMUA_Achr4G24890_001, GSMUA_AchrUn_randomG19730_001, GSMUA_Achr6G10020_001, GSMUA_Achr9G20720_001, GSMUA_Achr1G14920_001, GSMUA_Achr3G08470_001,
GSMUA_Achr3G05660_001, GSMUA_Achr3G06660_001, GSMUA_Achr1G19520_001, GSMUA_Achr10G03070_001, GSMUA_Achr5G03640_001, GSMUA_Achr11G12850_001, GSMUA_Achr11G03470_001, GSMUA_Achr9G10032_001, GSMUA_Achr11G22020_001, GSMUA_Achr2G19560_001, GSMUA_Achr1G23890_001, GSMUA_Achr11G17500_001, GSMUA_Achr10G31210_001, GSMUA_Achr4G27262_001, GSMUA_Achr1G18330_001, GSMUA_AchrUn_randomG19250_001, GSMUA_Achr9G27470_001, GSMUA_Achr5G01890_001, GSMUA_Achr5G10580_001, GSMUA_Achr5G19070_001, GSMUA_Achr9G24310_001, GSMUA_Achr3G13550_001, GSMUA_Achr4G22540_001, GSMUA_Achr10G29600_001, GSMUA_Achr11G22280_001,
GSMUA_Achr7G05020_001, GSMUA_Achr9G04220_001, GSMUA_Achr11G21000_001, GSMUA_Achr2G22320_001, GSMUA_Achr5G21230_001, GSMUA_Achr9G02580_001, GSMUA_Achr5G22670_001, GSMUA_Achr3G02140_001, GSMUA_Achr5G06470_001, GSMUA_Achr6G29130_001, GSMUA_Achr4G03240_001, GSMUA_Achr2G03320_001, GSMUA_Achr6G17800_001, GSMUA_Achr10G30240_001, GSMUA_Achr4G08470_001, GSMUA_Achr10G04620_001, GSMUA_Achr5G27400_001, GSMUA_Achr7G09190_001, GSMUA_Achr9G18110_001, GSMUA_Achr6G12450_001, GSMUA_Achr6G24820_001, GSMUA_Achr1G00450_001, GSMUA_Achr1G24280_001, GSMUA_Achr1G22790_001, GSMUA_Achr1G00140_001,
GSMUA_Achr1G27390_001, GSMUA_Achr2G14030_001, GSMUA_Achr9G04780_001, GSMUA_Achr3G30450_001, GSMUA_Achr7G00650_001, GSMUA_Achr4G07230_001, GSMUA_Achr3G18710_001, GSMUA_Achr6G06250_001, GSMUA_AchrUn_randomG26360_001, GSMUA_AchrUn_randomG11720_001, GSMUA_Achr1G11710_001, GSMUA_Achr7G03560_001, GSMUA_Achr11G23140_001, GSMUA_Achr6G04430_001, GSMUA_Achr8G16530_001, GSMUA_Achr11G08020_001, GSMUA_Achr5G11190_001, GSMUA_Achr6G14840_001, GSMUA_Achr9G26850_001, GSMUA_Achr9G15840_001, GSMUA_Achr10G20480_001, GSMUA_AchrUn_randomG25140_001, GSMUA_Achr3G16510_001, GSMUA_Achr7G08910_001, GSMUA_Achr2G22130_001,
GSMUA_Achr2G01410_001, GSMUA_AchrUn_randomG06280_001, GSMUA_Achr2G20230_001, GSMUA_Achr9G29480_001, GSMUA_Achr1G05460_001, GSMUA_Achr6G27270_001, GSMUA_Achr10G05920_001, GSMUA_Achr5G26040_001, GSMUA_Achr2G22510_001, GSMUA_Achr4G29100_001, GSMUA_Achr7G19620_001, GSMUA_Achr5G12370_001, GSMUA_Achr1G17830_001, GSMUA_Achr8G01050_001, GSMUA_Achr10G01030_001, GSMUA_Achr4G32750_001, GSMUA_Achr5G18500_001, GSMUA_Achr9G23740_001, GSMUA_Achr1G07170_001, GSMUA_Achr8G03000_001, GSMUA_Achr8G02750_001, GSMUA_AchrUn_randomG03910_001, GSMUA_Achr8G33100_001, GSMUA_Achr1G26650_001, GSMUA_AchrUn_randomG10670_001,
GSMUA_Achr9G24210_001, GSMUA_Achr5G23470_001, GSMUA_Achr1G07350_001, GSMUA_Achr6G30770_001, GSMUA_Achr7G15350_001, GSMUA_Achr6G34630_001, GSMUA_Achr3G23960_001, GSMUA_Achr2G12700_001, GSMUA_Achr8G16260_001, GSMUA_Achr8G24040_001, GSMUA_Achr3G09210_001, GSMUA_Achr9G14360_001, GSMUA_Achr11G14750_001, GSMUA_Achr7G06860_001, GSMUA_Achr9G17270_001, GSMUA_Achr7G09590_001, GSMUA_Achr8G16470_001, GSMUA_Achr2G09550_001, GSMUA_Achr4G16890_001, GSMUA_Achr1G10500_001, GSMUA_Achr4G19840_001, GSMUA_Achr7G24370_001, GSMUA_Achr7G00580_001, GSMUA_Achr6G27730_001, GSMUA_Achr3G04960_001,
GSMUA_AchrUn_randomG17030_001, GSMUA_Achr10G03080_001, GSMUA_AchrUn_randomG22940_001, GSMUA_Achr4G18970_001, GSMUA_Achr7G16340_001, GSMUA_Achr2G02080_001, GSMUA_Achr1G14420_001, GSMUA_Achr4G28880_001, GSMUA_Achr2G19770_001, GSMUA_Achr6G07840_001, GSMUA_Achr7G19150_001, GSMUA_Achr5G06130_001, GSMUA_Achr6G30130_001, GSMUA_Achr3G22510_001, GSMUA_AchrUn_randomG20980_001, GSMUA_Achr9G01600_001, GSMUA_Achr10G00480_001, GSMUA_Achr11G21800_001, GSMUA_Achr5G07790_001, GSMUA_AchrUn_randomG05850_001, GSMUA_Achr7G10930_001, GSMUA_Achr7G05220_001, GSMUA_Achr7G25620_001, GSMUA_Achr11G21100_001, GSMUA_Achr1G00300_001,
GSMUA_Achr9G19130_001, GSMUA_Achr7G27560_001, GSMUA_Achr9G07700_001, GSMUA_Achr9G20560_001, GSMUA_Achr10G09420_001, GSMUA_Achr11G18480_001, GSMUA_Achr6G00240_001, GSMUA_Achr10G17200_001, GSMUA_Achr5G06100_001, GSMUA_Achr5G27960_001, GSMUA_Achr1G14060_001, GSMUA_Achr2G07760_001, GSMUA_Achr2G13340_001, GSMUA_Achr5G25870_001, GSMUA_Achr2G18830_001, GSMUA_Achr4G00630_001, GSMUA_Achr3G25030_001, GSMUA_AchrUn_randomG02700_001, GSMUA_Achr11G21320_001, GSMUA_Achr4G20530_001, GSMUA_Achr6G26700_001, GSMUA_Achr9G14390_001, GSMUA_Achr6G10530_001, GSMUA_Achr4G15860_001, GSMUA_Achr7G08070_001,
GSMUA_Achr6G35560_001, GSMUA_Achr10G00110_001, GSMUA_Achr6G16230_001, GSMUA_Achr8G26380_001, GSMUA_Achr7G05920_001, GSMUA_Achr5G17020_001, GSMUA_Achr9G08470_001, GSMUA_Achr2G18850_001, GSMUA_Achr2G01990_001, GSMUA_Achr10G06250_001, GSMUA_Achr3G06490_001, GSMUA_Achr11G21390_001, GSMUA_Achr8G11660_001, GSMUA_Achr2G12682_001, GSMUA_Achr5G26050_001, GSMUA_Achr7G26370_001, GSMUA_Achr8G07870_001, GSMUA_Achr3G09670_001, GSMUA_Achr3G11500_001, GSMUA_Achr9G25420_001, GSMUA_Achr7G19310_001, GSMUA_Achr1G09740_001, GSMUA_Achr9G25450_001, GSMUA_Achr10G08400_001, GSMUA_Achr3G13990_001,
GSMUA_Achr4G30220_001, GSMUA_Achr7G17500_001, GSMUA_Achr1G03720_001, GSMUA_Achr5G23480_001, GSMUA_Achr1G26550_001, GSMUA_Achr2G16950_001, GSMUA_Achr3G26260_001, GSMUA_Achr7G19130_001, GSMUA_Achr1G06710_001, GSMUA_Achr10G21300_001, GSMUA_Achr6G16760_001, GSMUA_Achr9G03510_001, GSMUA_Achr5G23260_001, GSMUA_Achr8G12890_001, GSMUA_Achr1G27400_001, GSMUA_Achr1G23850_001, GSMUA_Achr11G21040_001, GSMUA_Achr11G01560_001, GSMUA_Achr5G09340_001, GSMUA_Achr1G21120_001, GSMUA_AchrUn_randomG24010_001, GSMUA_Achr4G30880_001, GSMUA_Achr4G07620_001, GSMUA_Achr8G11260_001, GSMUA_Achr1G11090_001,
GSMUA_Achr2G05560_001, GSMUA_Achr10G26390_001, GSMUA_Achr1G07360_001, GSMUA_Achr4G15440_001, GSMUA_Achr1G09980_001, GSMUA_Achr4G27820_001, GSMUA_Achr6G07610_001, GSMUA_Achr4G09400_001, GSMUA_Achr5G05680_001, GSMUA_Achr9G23170_001, GSMUA_Achr6G05180_001, GSMUA_Achr2G15630_001, GSMUA_Achr8G08800_001, GSMUA_Achr10G03170_001, GSMUA_Achr4G27800_001, GSMUA_Achr5G28540_001, GSMUA_Achr8G32210_001, GSMUA_Achr3G06780_001, GSMUA_Achr1G08430_001, GSMUA_Achr5G00880_001, GSMUA_Achr3G11560_001, GSMUA_AchrUn_randomG08680_001, GSMUA_Achr6G26060_001, GSMUA_Achr5G06340_001, GSMUA_Achr9G04390_001,
GSMUA_Achr6G10540_001, GSMUA_Achr4G17410_001, GSMUA_Achr5G24970_001, GSMUA_Achr9G24530_001, GSMUA_Achr10G05170_001, GSMUA_Achr8G17602_001, GSMUA_Achr6G01840_001, GSMUA_Achr10G06540_001, GSMUA_Achr9G23330_001, GSMUA_Achr3G29940_001, GSMUA_Achr10G13080_001, GSMUA_Achr3G14740_001, GSMUA_AchrUn_randomG13230_001, GSMUA_Achr7G17800_001, GSMUA_Achr4G11740_001, GSMUA_AchrUn_randomG22730_001, GSMUA_Achr9G13880_001, GSMUA_Achr11G13790_001, GSMUA_Achr8G28340_001, GSMUA_Achr3G00140_001, GSMUA_Achr10G05330_001, GSMUA_Achr10G05050_001, GSMUA_Achr6G27510_001, GSMUA_Achr3G08720_001, GSMUA_Achr3G11050_001,
GSMUA_Achr9G19190_001, GSMUA_Achr9G23350_001, GSMUA_Achr10G04390_001, GSMUA_Achr8G34230_001, GSMUA_Achr6G16840_001, GSMUA_Achr3G16380_001, GSMUA_Achr5G28350_001, GSMUA_Achr4G23580_001, GSMUA_Achr8G04530_001, GSMUA_Achr6G30580_001, GSMUA_Achr9G20810_001, GSMUA_Achr11G00220_001, GSMUA_Achr6G12420_001, GSMUA_Achr6G09200_001, GSMUA_Achr9G03920_001, GSMUA_Achr5G07450_001, GSMUA_Achr11G02310_001, GSMUA_Achr4G28310_001, GSMUA_Achr11G16350_001, GSMUA_Achr3G20350_001, GSMUA_Achr6G33590_001, GSMUA_Achr7G17910_001, GSMUA_Achr1G01950_001, GSMUA_Achr10G12410_001, GSMUA_Achr1G25240_001,
GSMUA_Achr11G17060_001, GSMUA_Achr4G06660_001, GSMUA_Achr3G17280_001, GSMUA_AchrUn_randomG18690_001, GSMUA_Achr6G01490_001, GSMUA_Achr10G29400_001, GSMUA_Achr7G24840_001, GSMUA_Achr9G20000_001, GSMUA_Achr9G03410_001, GSMUA_AchrUn_randomG09790_001, GSMUA_Achr3G13580_001, GSMUA_AchrUn_randomG03500_001, GSMUA_Achr6G27630_001, GSMUA_Achr10G26610_001, GSMUA_Achr7G25500_001, GSMUA_Achr3G23160_001, GSMUA_Achr6G24810_001, GSMUA_Achr1G25630_001, GSMUA_Achr2G01220_001, GSMUA_Achr6G35660_001, GSMUA_Achr9G06380_001, GSMUA_AchrUn_randomG05090_001, GSMUA_Achr6G03440_001, GSMUA_Achr5G20170_001, GSMUA_Achr7G24740_001,
GSMUA_Achr7G21880_001, GSMUA_Achr11G08590_001, GSMUA_Achr10G00180_001, GSMUA_Achr4G32080_001, GSMUA_Achr4G27770_001, GSMUA_Achr6G26050_001, GSMUA_Achr7G27640_001, GSMUA_Achr10G04970_001, GSMUA_AchrUn_randomG09560_001, GSMUA_Achr5G06110_001, GSMUA_Achr3G20910_001, GSMUA_Achr7G09020_001, GSMUA_Achr10G22020_001, GSMUA_Achr6G05690_001, GSMUA_Achr3G26770_001, GSMUA_Achr2G05940_001, GSMUA_Achr3G19650_001, GSMUA_Achr1G05490_001, GSMUA_Achr9G08950_001, GSMUA_Achr6G25940_001, GSMUA_Achr3G19850_001, GSMUA_Achr1G02570_001, GSMUA_Achr3G19240_001, GSMUA_Achr6G34580_001, GSMUA_Achr8G30380_001,
GSMUA_Achr2G13020_001, GSMUA_Achr10G19850_001, GSMUA_Achr6G11100_001, GSMUA_Achr8G06640_001, GSMUA_Achr3G05190_001, GSMUA_Achr7G05030_001, GSMUA_Achr5G05220_001, GSMUA_Achr2G14930_001, GSMUA_Achr6G29660_001, GSMUA_Achr6G01720_001, GSMUA_Achr1G19810_001, GSMUA_Achr3G30400_001, GSMUA_Achr6G02880_001, GSMUA_Achr11G00480_001, GSMUA_Achr5G29000_001, GSMUA_Achr3G19440_001, GSMUA_Achr3G26470_001, GSMUA_Achr2G17650_001, GSMUA_Achr7G01580_001, GSMUA_Achr10G19140_001, GSMUA_Achr9G02320_001, GSMUA_Achr3G07660_001, GSMUA_Achr2G06520_001, GSMUA_AchrUn_randomG06420_001, GSMUA_Achr5G11720_001,
GSMUA_Achr8G15320_001, GSMUA_Achr1G09000_001, GSMUA_Achr6G29600_001, GSMUA_Achr11G06230_001, GSMUA_Achr8G24060_001, GSMUA_Achr8G03480_001, GSMUA_Achr4G27130_001, GSMUA_Achr4G16610_001, GSMUA_Achr10G06660_001, GSMUA_Achr2G04430_001, GSMUA_Achr3G00220_001, GSMUA_Achr2G14290_001, GSMUA_Achr9G17810_001, GSMUA_Achr3G01630_001, GSMUA_Achr10G17400_001, GSMUA_Achr6G24050_001, GSMUA_Achr11G06540_001, GSMUA_Achr1G06010_001, GSMUA_Achr11G06960_001, GSMUA_Achr1G02660_001, GSMUA_Achr11G09740_001, GSMUA_Achr1G17840_001, GSMUA_Achr9G27430_001, GSMUA_Achr2G08670_001, GSMUA_Achr3G16450_001
